Wybutosine-tRNA(Phe) biosynthesis in Malus baccata

Class: tRNA modification. Proteins placed by automatic annotation (unreviewed entries).

Member: tRNA(Phe) 7-[(3-amino-3-carboxypropyl)-4-demethylwyosine(37)-N(4)]-methyltransferase (EC 2.1.1.282). Genes: C1H46_038895 (A0A540KN05)
  4-demethyl-7-[(3S)-3-amino-3-carboxypropyl]wyosine(37) in tRNA(Phe) + S-adenosyl-L-methionine = 7-[(3S)-3-amino-3-carboxypropyl]wyosine(37) in tRNA(Phe) + S-adenosyl-L-homocysteine + H(+) [RHEA:36635]
